FMN biosynthesis in Zeimonas arvi

Class: Cofactor biosynthesis. Proteins placed by automatic annotation (unreviewed entries).

Sub-pathway: FMN from riboflavin (ATP route)
Step 1 of 1: riboflavin kinase (EC 2.7.1.26); FAD synthase (EC 2.7.7.2). Genes: FHP08_09135 (A0A5C8NYA4)
  riboflavin + ATP = FMN + ADP + H(+) [RHEA:14357]
  FMN + ATP + H(+) = FAD + diphosphate [RHEA:17237]
